Pathway: Quorum sensing - Nocardioides bizhenqiangii
KEGG pathway nbi02024
Organism: Nocardioides bizhenqiangii (Prokaryotes > Bacteria > Actinomycetota > Nocardioides)
Genes are placed on KEGG's reference pathway by orthology. The organism may not use every step.
Only part of this genome's gene assignments is listed here.
Class: Cellular Processes > Cellular community - prokaryotes

Genes
  ribA (SHK19_00750): (GenBank) GTP cyclohydrolase II [K01497; EC 3.5.4.25]
  SHK19_13820: 3-deoxy-7-phosphoheptulonate synthase class II [K01626; EC 2.5.1.54]
  SHK19_00700: aminodeoxychorismate/anthranilate synthase component II [K01658; EC 4.1.3.27]
  SHK19_05090: aminodeoxychorismate/anthranilate synthase component II [K01658; EC 4.1.3.27]
  SHK19_01710: AMP-binding protein [K01897; EC 6.2.1.3]
  SHK19_08150: AMP-binding protein [K01897; EC 6.2.1.3]
  SHK19_13255: AMP-binding protein [K01897; EC 6.2.1.3]
  SHK19_13920: AMP-dependent synthetase/ligase [K01897; EC 6.2.1.3]
  SHK19_03110: amino acid ABC transporter substrate-binding protein [K01999]
  secA (SHK19_06075): (GenBank) preprotein translocase subunit SecA [K03070; EC 7.4.2.8]
  secE (SHK19_02230): preprotein translocase subunit SecE [K03073]
  secG (SHK19_12030): preprotein translocase subunit SecG [K03075]
  secY (SHK19_04280): preprotein translocase subunit SecY [K03076]
  ffh (SHK19_07670): (GenBank) signal recognition particle protein [K03106; EC 3.6.5.4]
  ftsY (SHK19_07645): fused signal recognition particle receptor [K03110]
  yajC (SHK19_10305): preprotein translocase subunit YajC [K03210]
  yidC (SHK19_22070): YidC/Oxa1 family membrane protein insertase [K03217]
  ribD (SHK19_10585): (GenBank) bifunctional diaminohydroxyphosphoribosylaminopyrimidine deaminase/5-amino-6-(5-phosphoribosylamino)uracil reductase RibD [K11752; EC 3.5.4.26, 1.1.1.193]
  SHK19_00695: anthranilate synthase family protein [K13063; EC 2.6.1.86]
  SHK19_10920: MBL fold metallo-hydrolase [K13075; EC 3.1.1.81]
